MapMan bin: Solute transport > channels > MIP family > tonoplast intrinsic protein (TIP)
Species: Gossypium hirsutum
Database: MapMan bin assignment (PLAZA 5.0)
Identifier: 24.3.1.3
Parent bin: Solute transport > channels > MIP family

Genes assigned to this bin (26):
- Gohir.A11G323500
- Gohir.D06G093500
- Gohir.A03G038500
- Gohir.A01G212400
- Gohir.D03G163200
- Gohir.A10G213600
- Gohir.A02G119200
- Gohir.D10G222700
- Gohir.A05G098000
- Gohir.D13G234600
- Gohir.A08G169400
- Gohir.D03G060200
- Gohir.A06G093800
- Gohir.D03G129900
- Gohir.A04G070500
- Gohir.A07G041800
- Gohir.A13G229000
- Gohir.D01G201200
- Gohir.D11G342600
- Gohir.A03G078600
- Gohir.D05G098100
- Gohir.D04G109000
- Gohir.D08G187700
- Gohir.D02G118600
- Gohir.D07G045900
- Gohir.A03G007800
